Aminoacyl-tRNA biosynthesis - Micromonospora craniellae
KEGG pathway mcra00970
Organism: Micromonospora craniellae (Prokaryotes > Bacteria > Actinomycetota > Micromonospora)
Projected from a reference pathway through KEGG orthologs, so not all of it need apply to this organism.
Class: Genetic Information Processing > Translation

## Reactions
L-Tyrosine => L-Tyrosyl-tRNA(Tyr). ATP + L-Tyrosine + tRNA(Tyr) <=> AMP + Diphosphate + L-Tyrosyl-tRNA(Tyr) (R02918, EC 6.1.1.1). Catalysed by tyrosyl-tRNA synthetase: ID554_01775.
L-Alanine => L-Alanyl-tRNA. ATP + L-Alanine + tRNA(Ala) <=> AMP + Diphosphate + L-Alanyl-tRNA (R03038, EC 6.1.1.7). Catalysed by alanyl-tRNA synthetase: alaS (ID554_25720).
L-Arginine => L-Arginyl-tRNA(Arg). ATP + L-Arginine + tRNA(Arg) <=> AMP + Diphosphate + L-Arginyl-tRNA(Arg) (R03646, EC 6.1.1.19). Catalysed by arginyl-tRNA synthetase: ID554_20640, argS (ID554_27315).
L-Asparaginyl-tRNA(Asn) => L-Aspartyl-tRNA(Asn). L-Asparaginyl-tRNA(Asn) + L-Glutamate + Orthophosphate + ADP <=> L-Aspartyl-tRNA(Asn) + L-Glutamine + ATP + H2O (R04212, EC 6.3.5.6). Catalysed by aspartyl-tRNA(Asn)/glutamyl-tRNA(Gln) amidotransferase subunit A: gatA (ID554_05555); aspartyl-tRNA(Asn)/glutamyl-tRNA(Gln) amidotransferase subunit B: gatB (ID554_05545); aspartyl-tRNA(Asn)/glutamyl-tRNA(Gln) amidotransferase subunit C: gatC (ID554_05560).
L-Cysteine => L-Cysteinyl-tRNA(Cys). ATP + L-Cysteine + tRNA(Cys) <=> AMP + Diphosphate + L-Cysteinyl-tRNA(Cys) (R03650, EC 6.1.1.16). Catalysed by cysteinyl-tRNA synthetase: ID554_17640.
Glutaminyl-tRNA => L-Glutamyl-tRNA(Gln). Glutaminyl-tRNA + L-Glutamate + Orthophosphate + ADP <=> L-Glutamyl-tRNA(Gln) + L-Glutamine + ATP + H2O (R03905, EC 6.3.5.7). Catalysed by aspartyl-tRNA(Asn)/glutamyl-tRNA(Gln) amidotransferase subunit A: gatA; aspartyl-tRNA(Asn)/glutamyl-tRNA(Gln) amidotransferase subunit B: gatB; aspartyl-tRNA(Asn)/glutamyl-tRNA(Gln) amidotransferase subunit C: gatC.
Glycine => Glycyl-tRNA(Gly). ATP + Glycine + tRNA(Gly) <=> AMP + Diphosphate + Glycyl-tRNA(Gly) (R03654, EC 6.1.1.14). Catalysed by glycyl-tRNA synthetase: ID554_22230.
L-Histidine => L-Histidyl-tRNA(His). ATP + L-Histidine + tRNA(His) <=> AMP + Diphosphate + L-Histidyl-tRNA(His) (R03655, EC 6.1.1.21). Catalysed by histidyl-tRNA synthetase: ID554_02285.
L-Isoleucine => L-Isoleucyl-tRNA(Ile). ATP + L-Isoleucine + tRNA(Ile) <=> AMP + Diphosphate + L-Isoleucyl-tRNA(Ile) (R03656, EC 6.1.1.5). Catalysed by isoleucyl-tRNA synthetase: ID554_11300, ID554_21855.
L-Leucine => L-Leucyl-tRNA. ATP + L-Leucine + tRNA(Leu) <=> AMP + Diphosphate + L-Leucyl-tRNA (R03657, EC 6.1.1.4). Catalysed by leucyl-tRNA synthetase: ID554_05765, ID554_23950.
L-Lysine => L-Lysyl-tRNA. ATP + L-Lysine + tRNA(Lys) <=> AMP + Diphosphate + L-Lysyl-tRNA (R03658, EC 6.1.1.6). Catalysed by lysyl-tRNA synthetase, class II: lysS (ID554_17395).
L-Methionine => L-Methionyl-tRNA. ATP + L-Methionine + tRNA(Met) <=> AMP + Diphosphate + L-Methionyl-tRNA (R03659, EC 6.1.1.10). Catalysed by methionyl-tRNA synthetase: ID554_09050.
L-Methionyl-tRNA + 10-Formyltetrahydrofolate <=> Tetrahydrofolate + N-Formylmethionyl-tRNA (R03940, EC 2.1.2.9). Catalysed by methionyl-tRNA formyltransferase: ID554_02030, ID554_12095.
L-Phenylalanine => L-Phenylalanyl-tRNA(Phe). ATP + L-Phenylalanine + tRNA(Phe) <=> AMP + Diphosphate + L-Phenylalanyl-tRNA(Phe) (R03660, EC 6.1.1.20). Catalysed by phenylalanyl-tRNA synthetase alpha chain: pheS (ID554_01920); phenylalanyl-tRNA synthetase beta chain: ID554_01915.
L-Proline => L-Prolyl-tRNA(Pro). ATP + L-Proline + tRNA(Pro) <=> AMP + Diphosphate + L-Prolyl-tRNA(Pro) (R03661, EC 6.1.1.15). Catalysed by prolyl-tRNA synthetase: ID554_05060, ID554_13940.
L-Serine => L-Seryl-tRNA(Ser). ATP + L-Serine + tRNA(Ser) <=> AMP + Diphosphate + L-Seryl-tRNA(Ser) (R03662, EC 6.1.1.11). Catalysed by seryl-tRNA synthetase: serS (ID554_09990), serS (ID554_22890).
L-Threonine => L-Threonyl-tRNA(Thr). ATP + L-Threonine + tRNA(Thr) <=> AMP + Diphosphate + L-Threonyl-tRNA(Thr) (R03663, EC 6.1.1.3). Catalysed by threonyl-tRNA synthetase: ID554_02530.
L-Tryptophan => L-Tryptophanyl-tRNA(Trp). ATP + L-Tryptophan + tRNA(Trp) <=> AMP + Diphosphate + L-Tryptophanyl-tRNA(Trp) (R03664, EC 6.1.1.2). Catalysed by tryptophanyl-tRNA synthetase: ID554_05815, ID554_05950, trpS (ID554_08940).
L-Valine => L-Valyl-tRNA(Val). ATP + L-Valine + tRNA(Val) <=> AMP + Diphosphate + L-Valyl-tRNA(Val) (R03665, EC 6.1.1.9). Catalysed by valyl-tRNA synthetase: ID554_21820.
L-Aspartate => L-Aspartyl-tRNA(Asp). tRNA(Asp) + L-Aspartate + ATP <=> L-Aspartyl-tRNA(Asp) + Diphosphate + AMP (R05577, EC 6.1.1.12). Catalysed by aspartyl-tRNA synthetase: aspS (ID554_02260).
L-Glutamate => L-Glutamyl-tRNA(Glu). tRNA(Glu) + L-Glutamate + ATP <=> L-Glutamyl-tRNA(Glu) + Diphosphate + AMP (R05578, EC 6.1.1.17). Catalysed by glutamyl-tRNA synthetase: ID554_22690, ID554_23015.
L-Serine => L-Seryl-tRNA(Sec). ATP + L-Serine + tRNA(Sec) <=> AMP + Diphosphate + L-Seryl-tRNA(Sec) (R08218, EC 6.1.1.11). Catalysed by seryl-tRNA synthetase: serS.
L-Seryl-tRNA(Sec) => L-Selenocysteinyl-tRNA(Sec). L-Seryl-tRNA(Sec) + Selenophosphoric acid <=> L-Selenocysteinyl-tRNA(Sec) + Orthophosphate (R08219, EC 2.9.1.1). Catalysed by L-seryl-tRNA(Ser) seleniumtransferase: ID554_28585.

## Other genes on the map
ID554_09175: tRNA-Ala [K14218]
ID554_07775: tRNA-Ala [K14218]
ID554_13845: tRNA-Ala [K14218]
ID554_09875: tRNA-Arg [K14219]
ID554_20620: tRNA-Arg [K14219]
ID554_13065: tRNA-Arg [K14219]
ID554_21480: tRNA-Arg [K14219]
ID554_22365: tRNA-Asn [K14220]
ID554_14835: tRNA-Asp [K14221]
ID554_03790: tRNA-Cys [K14222]
ID554_05310: tRNA-Gln [K14223]
ID554_08995: tRNA-Gln [K14223]
ID554_14840: tRNA-Glu [K14224]
ID554_05300: tRNA-Glu [K14224]
ID554_05305: tRNA-Glu [K14224]
ID554_14215: tRNA-Gly [K14225]
ID554_03775: tRNA-Gly [K14225]
ID554_03795: tRNA-Gly [K14225]
ID554_21760: tRNA-Gly [K14225]
ID554_05975: tRNA-His [K14226]
ID554_13840: tRNA-Ile [K14227]
ID554_25675: tRNA-Leu [K14228]
ID554_14115: tRNA-Leu [K14228]
ID554_24395: tRNA-Leu [K14228]
ID554_08295: tRNA-Leu [K14228]
ID554_05960: tRNA-Lys [K14229]
ID554_15460: tRNA-Lys [K14229]
ID554_18925: tRNA-Met [K14230]
ID554_20145: tRNA-Met [K14230]
ID554_20150: tRNA-Met [K14230]
ID554_22380: tRNA-Ile [K14230]
ID554_14830: tRNA-Phe [K14231]
ID554_01630: tRNA-Pro [K14232]
ID554_17010: tRNA-Pro [K14232]
ID554_21765: tRNA-Pro [K14232]
ID554_13125: tRNA-Ser [K14233]
ID554_16505: tRNA-Ser [K14233]
ID554_13070: tRNA-Ser [K14233]
ID554_16810: tRNA-Ser [K14233]
ID554_18920: tRNA-Thr [K14234]
ID554_17655: tRNA-Thr [K14234]
ID554_10750: tRNA-Thr [K14234]
ID554_18945: tRNA-Trp [K14235]
ID554_18900: tRNA-Tyr [K14236]
ID554_03605: tRNA-Val [K14237]
ID554_23070: tRNA-Val [K14237]
ID554_03770: tRNA-Val [K14237]
ID554_03785: tRNA-Val [K14237]
ID554_28580: tRNA-Sec [K14238]
